Spermidine biosynthesis

Organism: Secale cereale
Source: Plant Reactome R-SCR-1119343; GO: spermidine biosynthetic process (GO:0008295)

Inferred computationally, by protein orthology, from the curated rice pathway; names of forms and residue numbers follow that pathway's proteins.

Part of: Amine and polyamine biosynthesis

Steps in order:

1. Adenosylmethionine decarboxylase
Equation: AdoMet => CO2 + dc-AdoMet
Takes place in: cytosol
Enzyme or catalyst: adenosylmethionine decarboxylase, adenosylmethionine decarboxylase activity (EC 4.1.1.50)
Where:
  AdoMet = S-adenosyl-L-methionine zwitterion
  dc-AdoMet = S-adenosylmethioninaminium
  adenosylmethionine decarboxylase = any of SECCE6Rv1G0397580, SECCE2Rv1G0109800
Followed by: step 2
Leads on, in another pathway, to: Spermine synthase (in Spermine biosynthesis)

2. Spermidine synthase
Equation: Putrescine + dc-AdoMet => MTAD + SPM
Takes place in: cytosol
Enzyme or catalyst: spermidine synthase, spermidine synthase activity (EC 2.5.1.16)
Where:
  Putrescine = 1,4-butanediammonium
  MTAD = 5'-S-methyl-5'-thioadenosine
  SPM = spermidine(3+)
  spermidine synthase = any of SECCE7Rv1G0494940, Homologues of spermidine synthase (LOC_OS07G22600.1)
  Homologues of spermidine synthase (LOC_OS07G22600.1) = any of SECCE2Rv1G0090670, SECCE7Rv1G0483230
Follows, from another pathway: N-carbamoylputrescine amidase (in Putrescine biosynthesis II)

Participating genes (5): SECCE2Rv1G0090670, SECCE2Rv1G0109800, SECCE6Rv1G0397580, SECCE7Rv1G0483230, SECCE7Rv1G0494940